Organism: Ilumatobacter coccineus YM16-304. Proteins placed by automatic annotation (unreviewed entries).

Member: phosphatidylglycerol--prolipoprotein diacylglyceryl transferase (EC 2.5.1.145). Genes: lgt (YM304_33880, A0A6C7ECH0)
  L-cysteinyl-[prolipoprotein] + a 1,2-diacyl-sn-glycero-3-phospho-(1'-sn-glycerol) = an S-1,2-diacyl-sn-glyceryl-L-cysteinyl-[prolipoprotein] + sn-glycerol 1-phosphate + H(+) [RHEA:56712]

Pathway: lipoprotein biosynthesis (diacylglyceryl transfer) (protein modification) in Ilumatobacter coccineus YM16-304.
